Peptidoglycan biosynthesis in Lentzea guizhouensis

Class: Cell wall biogenesis. Proteins placed by automatic annotation (unreviewed entries).

Member: D-alanine--D-alanine ligase (EC 6.3.2.4). Genes: ddl (BBK82_14560, A0A1B2HHA2), ddl (BBK82_21615, A0A1B2HKM5), ddl (BBK82_32735, A0A1B2HQV7)
  2 D-alanine + ATP = D-alanyl-D-alanine + ADP + phosphate + H(+) [RHEA:11224]
Member: UDP-N-acetylmuramate dehydrogenase (EC 1.3.1.98). Genes: murB (BBK82_16675, A0A1B2HYM7)
  UDP-N-acetyl-alpha-D-muramate + NADP(+) = UDP-N-acetyl-3-O-(1-carboxyvinyl)-alpha-D-glucosamine + NADPH + H(+) [RHEA:12248]
Member: glutamate racemase (EC 5.1.1.3). Genes: murI (BBK82_06100, A0A1B2HXT7)
  L-glutamate = D-glutamate [RHEA:12813]
Member: UDP-N-acetylmuramoyl-L-alanine--D-glutamate ligase (EC 6.3.2.9). Genes: murD (BBK82_22965, A0A1B2HL93)
  UDP-N-acetyl-alpha-D-muramoyl-L-alanine + D-glutamate + ATP = UDP-N-acetyl-alpha-D-muramoyl-L-alanyl-D-glutamate + ADP + phosphate + H(+) [RHEA:16429]
Member: UDP-N-acetylglucosamine 1-carboxyvinyltransferase (EC 2.5.1.7). Genes: murA (BBK82_20740, A0A1B2HK77)
  phosphoenolpyruvate + UDP-N-acetyl-alpha-D-glucosamine = UDP-N-acetyl-3-O-(1-carboxyvinyl)-alpha-D-glucosamine + phosphate [RHEA:18681]
Member: UDP-N-acetylmuramate--L-alanine ligase (EC 6.3.2.8). Genes: murC (BBK82_22980, A0A1B2HLA6)
  UDP-N-acetyl-alpha-D-muramate + L-alanine + ATP = UDP-N-acetyl-alpha-D-muramoyl-L-alanine + ADP + phosphate + H(+) [RHEA:23372]
Member: UDP-N-acetylmuramoyl-L-alanyl-D-glutamate--2,6-diaminopimelate ligase (EC 6.3.2.13). Genes: murE (BBK82_22950, A0A1B2HL91)
  UDP-N-acetyl-alpha-D-muramoyl-L-alanyl-D-glutamate + meso-2,6-diaminopimelate + ATP = UDP-N-acetyl-alpha-D-muramoyl-L-alanyl-gamma-D-glutamyl-meso-2,6-diaminopimelate + ADP + phosphate + H(+) [RHEA:23676]
Member: UDP-N-acetylmuramoyl-tripeptide--D-alanyl-D-alanine ligase (EC 6.3.2.10). Genes: murF (BBK82_22955, A0A1B2HLA9)
  D-alanyl-D-alanine + UDP-N-acetyl-alpha-D-muramoyl-L-alanyl-gamma-D-glutamyl-meso-2,6-diaminopimelate + ATP = UDP-N-acetyl-alpha-D-muramoyl-L-alanyl-gamma-D-glutamyl-meso-2,6-diaminopimeloyl-D-alanyl-D-alanine + ADP + phosphate + H(+) [RHEA:28374]
Member: phospho-N-acetylmuramoyl-pentapeptide-transferase (EC 2.7.8.13). Genes: mraY (BBK82_22960, A0A1B2HLB1)
  UDP-N-acetyl-alpha-D-muramoyl-L-alanyl-gamma-D-glutamyl-meso-2,6-diaminopimeloyl-D-alanyl-D-alanine + di-trans,octa-cis-undecaprenyl phosphate = di-trans,octa-cis-undecaprenyl diphospho-N-acetyl-alpha-D-muramoyl-L-alanyl-D-glutamyl-meso-2,6-diaminopimeloyl-D-alanyl-D-alanine + UMP [RHEA:28386]
Member: undecaprenyldiphospho-muramoylpentapeptide beta-N-acetylglucosaminyltransferase (EC 2.4.1.227). Genes: murG (BBK82_22975, A0A1B2HYY2)
  di-trans,octa-cis-undecaprenyl diphospho-N-acetyl-alpha-D-muramoyl-L-alanyl-D-glutamyl-meso-2,6-diaminopimeloyl-D-alanyl-D-alanine + UDP-N-acetyl-alpha-D-glucosamine = di-trans,octa-cis-undecaprenyl diphospho-[N-acetyl-alpha-D-glucosaminyl-(1->4)]-N-acetyl-alpha-D-muramoyl-L-alanyl-D-glutamyl-meso-2,6-diaminopimeloyl-D-alanyl-D-alanine + UDP + H(+) [RHEA:31227]
Member: lipid II isoglutaminyl synthase (glutamine-hydrolyzing) (EC 6.3.5.13); glutaminase (EC 3.5.1.2). Genes: gatD (BBK82_06000, A0A1B2HDB7)
  beta-D-GlcNAc-(1->4)-Mur2Ac(oyl-L-Ala-gamma-D-Glu-L-Lys-D-Ala-D-Ala)-di-trans,octa-cis-undecaprenyl diphosphate + L-glutamine + ATP + H2O = beta-D-GlcNAc-(1->4)-Mur2Ac(oyl-L-Ala-D-isoglutaminyl-L-Lys-D-Ala-D-Ala)-di-trans,octa-cis-undecaprenyl diphosphate + L-glutamate + ADP + phosphate + H(+) [RHEA:57928]
  L-glutamine + H2O = L-glutamate + NH4(+) [RHEA:15889]
Member: lipid II isoglutaminyl synthase (glutamine-hydrolyzing) (EC 6.3.5.13). Genes: murT (BBK82_05995, A0A1B2HDB2)
  beta-D-GlcNAc-(1->4)-Mur2Ac(oyl-L-Ala-gamma-D-Glu-L-Lys-D-Ala-D-Ala)-di-trans,octa-cis-undecaprenyl diphosphate + L-glutamine + ATP + H2O = beta-D-GlcNAc-(1->4)-Mur2Ac(oyl-L-Ala-D-isoglutaminyl-L-Lys-D-Ala-D-Ala)-di-trans,octa-cis-undecaprenyl diphosphate + L-glutamate + ADP + phosphate + H(+) [RHEA:57928]
  beta-D-GlcNAc-(1->4)-Mur2Ac(oyl-L-Ala-gamma-D-O-P-Glu-L-Lys-D-Ala-D-Ala)-di-trans,octa-cis-undecaprenyl diphosphate + NH4(+) = beta-D-GlcNAc-(1->4)-Mur2Ac(oyl-L-Ala-D-isoglutaminyl-L-Lys-D-Ala-D-Ala)-di-trans,octa-cis-undecaprenyl diphosphate + phosphate + H(+) [RHEA:57932]
  beta-D-GlcNAc-(1->4)-Mur2Ac(oyl-L-Ala-gamma-D-Glu-L-Lys-D-Ala-D-Ala)-di-trans,octa-cis-undecaprenyl diphosphate + ATP = beta-D-GlcNAc-(1->4)-Mur2Ac(oyl-L-Ala-gamma-D-O-P-Glu-L-Lys-D-Ala-D-Ala)-di-trans,octa-cis-undecaprenyl diphosphate + ADP [RHEA:59488]
Other members. Genes: BBK82_09885 (A0A1B2HF71), BBK82_16440 (A0A1B2HI50), BBK82_05555 (A0A1B2HXT8), BBK82_09890 (A0A1B2HY52), BBK82_16690 (A0A1B2HYN2)
